AGORA2 Peptoniphilus senegalensis JC140, a genome-scale metabolic model of Peptoniphilus senegalensis JC140: subsystems with one or two reactions
Reactions are grouped by the subsystem they have in other AGORA2 strains.

Tryptophan metabolism
- 2 Acetyl-CoA <=> Acetoacetyl-CoA + CoA in the cytoplasm. Acetyl Coenzyme A C-Acetyltransferase (EC 2.3.1.9), encoded by PTSHG_RS04070 or PTSHG_RS04070.
- H2O + L-tryptophan => Indole + Ammonium + Pyruvate in the cytoplasm. Tryptophanase (L-tryptophan) irreversible, encoded by PTSHG_RS05505.

Lysine metabolism
- 6-amino-2-oxohexanoic acid <=> 1-piperideine-2-carboxylate + H2O in the cytoplasm. 6-Amino-2-oxohexanoate cyclation, no gene assigned.
- L-2-Amino-6-oxopimelate => H2O + H+ + 2,3,4,5-Tetrahydrodipicolinate in the cytoplasm. L-2-Amino-6-oxopimelate conversion to 2,3,4,5-Tetrahydrodipicolinate (spontaneous), no gene assigned.

Biotin metabolism
- Holocarboxylase (biotin covalent bound to Lys residue of apoC) + ATP + Bicarbonate => ADP + Carboxybiotin-carboxyl-carrier protein + H+ + phosphate in the cytoplasm. biotin-carboxyl-carrier-protein:carbon-dioxide ligase (ADP-forming), encoded by unknown genes and PTSHG_RS08785.
- S-Adenosyl-L-methionine + Dethiobiotin + Sulfur => Biotin + 5-Deoxyadenosine + H+ + L-methionine in the cytoplasm. Biotin synthase (EC 2.8.1.6), encoded by PTSHG_RS08930.

Urea cycle
- L-Glutamate 5-semialdehyde => 1-Pyrroline-5-carboxylate + H2O + H+ in the cytoplasm. L-Glutamate 5-Semialdehyde Dehydratase (Spontaneous), no gene assigned.

Galactose metabolism
- D-Glucose 1-phosphate + H+ + UTP <=> Diphosphate + UDPglucose in the cytoplasm. UTP-Glucose-1-Phosphate Uridylyltransferase (EC 2.7.7.9), no gene assigned.

tRNA Charging
- ATP + L-glutamate + tRNA (Glu) => AMP + L-Glutamyl-tRNA(Glu) + Diphosphate in the cytoplasm. Glutamyl-tRNA synthetase (EC 6.1.1.17), encoded by PTSHG_RS03910.

Tetrahydrobiopterin metabolism
- GTP + H2O => 7,8-dihydroneopterin 3-triphosphate(4-) + Formate + H+ in the cytoplasm. GTP Cyclohydrolase I (EC 3.5.4.16), encoded by PTSHG_RS07215.

Biosynthesis of siderophore group nonribosomal peptides
- H2O + Isochorismate => 2,3-Dihydro-2,3-dihydroxybenzoate + Pyruvate in the cytoplasm. isochorismatase (EC 3.3.2.1), encoded by PTSHG_RS02830.

Squalene and cholesterol synthesis
- Isopentenyl diphosphate <=> Dimethylallyl diphosphate in the cytoplasm. Isopentenyl-Diphosphate D-Isomerase (EC 5.3.3.2), encoded by PTSHG_RS08850.

Oxidative phosphorylation
- H2O + Diphosphate => H+ + 2 phosphate in the cytoplasm. Inorganic Diphosphatase (EC 3.6.1.1), encoded by PTSHG_RS00945.

Transport
- Propionate [cytoplasm] => Propionate [extracellular]. propionate transporter, irreversible, no gene assigned.

Others
- 5-Hydroxyisourate + H2O <=> (R)-Allantoin + CO2 in the cytoplasm. RE3351C, no gene assigned.
- H2O + Peptide-L-methionine + Oxidized thioredoxin <=> Peptide-L-methionine (R)-S-oxide + Reduced thioredoxin in the cytoplasm. Peptide-methionine thioredoxin-disulfide S-oxidoreductase, encoded by PTSHG_RS07285 or PTSHG_RS03770.

Fructose and mannose metabolism
- NAD+ + D-Sorbitol 6-phosphate <=> D-Fructose 6-phosphate + H+ + NADH in the cytoplasm. sorbitol-6-phosphate dehydrogenase (EC 1.1.1.140), encoded by PTSHG_RS00955.

Selenoamino acid metabolism
- ATP + H2O + Selenide => AMP + phosphate + Selenophosphate in the cytoplasm. Selenophosphate Synthase (EC 2.7.9.3), encoded by PTSHG_RS06985.

Sulfur metabolism
- H+ + NADPH + Oxidized thioredoxin <=> NADP+ + Reduced thioredoxin in the cytoplasm. Thioredoxin reductase (EC 1.8.1.9), encoded by PTSHG_RS04960 or PTSHG_RS08410.

Starch and sucrose metabolism
- D-Glucose 6-phosphate + UDPglucose => H+ + alpha,alpha-Trehalose 6-phosphate + UDP in the cytoplasm. alpha,alpha-trehalose-phosphate synthase (UDP-forming) (EC 2.4.1.15), no gene assigned.

Tyrosine metabolism
- 2-Oxoglutarate + L-tyrosine <=> 3-(4-hydroxyphenyl)pyruvate + L-glutamate in the cytoplasm. Tyrosine Transaminase (EC 2.6.1.1, 2.6.1.5, 2.6.1.57, 2.6.1.9), encoded by PTSHG_RS04000 or PTSHG_RS07645 or PTSHG_RS05005 or PTSHG_RS07375.

Pentose and glucuronate interconversions
- H2O + 2 NAD+ + UDPglucose <=> 3 H+ + 2 NADH + UDP-D-glucuronate in the cytoplasm. UDPglucoseNAD+ oxidoreductase (EC 1.1.1.22), no gene assigned.

ROS detoxification
- 2 Hydrogen peroxide => 2 H2O + O2 in the cytoplasm. Hydrogen-Peroxide:Hydrogen-Peroxide Oxidoreductase Ec:1.11.1.6, encoded by PTSHG_RS08580.